One subsystem of EMBL GEMs Lonsdalea quercina subsp quercina ATCC 29281, a genome-scale metabolic model of Lonsdalea quercina subsp quercina ATCC 29281: 3 reactions and 5 genes.
The model file names no subsystems; reactions are grouped by the subsystem or pathway that their identifiers have in BiGG, VMH, KEGG or MetaCyc, so a group may be only a fragment of its pathway.

reaction | equation | compartment | EC | gene rule | PMID
FMNH2 dependent monooxygenase | Reduced FMN + O2 + Taurine => Aminoacetaldehyde + FMN + H+ + H2O + Sulfite | cytosol | - | WP_026742694.1 | -
Aminoacetaldehyde oxidation | Aminoacetaldehyde + H2O + NAD+ => Glycine + 2 H+ + NADH | cytosol | - | WP_026743286.1 or exaC [WP_026743863_1] | -
Sulfite reductase (NADPH2) | 5 H+ + 3 NADPH + Sulfite => 3 H2O + Hydrogen sulfide + 3 NADP+ | cytosol | 1.8.1.2 | WP_026741814.1 and WP_026741815.1 | -

Genes: WP_026743286.1, exaC, WP_026742694.1, WP_026741814.1, WP_026741815.1

Subsystem: Sulfur metabolism